L-methionine biosynthesis via salvage pathway in Geobacillus genomosp. 3

Class: Amino-acid biosynthesis. Proteins placed by automatic annotation (unreviewed entries).

Sub-pathway: S-methyl-5-thio-alpha-D-ribose 1-phosphate from S-methyl-5'-thioadenosine (hydrolase route)
Step 1 of 2: adenosylhomocysteine nucleosidase (EC 3.2.2.9); methylthioadenosine nucleosidase (EC 3.2.2.16). Genes: mtnN (M493_13180, S5ZR33)
  S-methyl-5'-thioadenosine + H2O = 5-(methylsulfanyl)-D-ribose + adenine [RHEA:13617]
  5'-deoxyadenosine + H2O = 5-deoxy-D-ribose + adenine [RHEA:29859]
  S-adenosyl-L-homocysteine + H2O = S-(5-deoxy-D-ribos-5-yl)-L-homocysteine + adenine [RHEA:17805]
Step 2 of 2: S-methyl-5-thioribose kinase (EC 2.7.1.100). Genes: mtnK (M493_04870, S6A0P7)
  5-(methylsulfanyl)-D-ribose + ATP = 5-(methylsulfanyl)-alpha-D-ribose 1-phosphate + ADP + H(+) [RHEA:22312]

Sub-pathway: L-methionine from S-methyl-5-thio-alpha-D-ribose 1-phosphate
Step 1 of 6: S-methyl-5-thioribose-1-phosphate isomerase (EC 5.3.1.23). Genes: mtnA (M493_04865, S5ZAW4)
  5-(methylsulfanyl)-alpha-D-ribose 1-phosphate = 5-(methylsulfanyl)-D-ribulose 1-phosphate [RHEA:19989]
Step 2 of 6: methylthioribulose 1-phosphate dehydratase (EC 4.2.1.109). Genes: mtnB (M493_04895, S6A0Q0)
  5-(methylsulfanyl)-D-ribulose 1-phosphate = 5-methylsulfanyl-2,3-dioxopentyl phosphate + H2O [RHEA:15549]
Step 3 of 6: 2,3-diketo-5-methylthiopentyl-1-phosphate enolase (EC 5.3.2.5). Genes: mtnW (M493_04885, S5YX57)
  5-methylsulfanyl-2,3-dioxopentyl phosphate = 2-hydroxy-5-methylsulfanyl-3-oxopent-1-enyl phosphate [RHEA:18769]
Step 4 of 6: 2-hydroxy-3-keto-5-methylthiopentenyl-1-phosphate phosphatase (EC 3.1.3.87). Genes: mtnX (M493_04890, S5ZAW9)
  2-hydroxy-5-methylsulfanyl-3-oxopent-1-enyl phosphate + H2O = 1,2-dihydroxy-5-(methylsulfanyl)pent-1-en-3-one + phosphate [RHEA:14481]
Step 5 of 6: acireductone dioxygenase (Ni(2+)-requiring) (EC 1.13.11.53); acireductone dioxygenase (Fe(2+)-requiring) (EC 1.13.11.54). Genes: mtnD (M493_04900, S5Z2R3)
  1,2-dihydroxy-5-(methylsulfanyl)pent-1-en-3-one + O2 = 3-(methylsulfanyl)propanoate + CO + formate + 2 H(+) [RHEA:14161]
  1,2-dihydroxy-5-(methylsulfanyl)pent-1-en-3-one + O2 = 4-methylsulfanyl-2-oxobutanoate + formate + 2 H(+) [RHEA:24504]
